CRISPR-Cas system in Stigmatella aurantiaca DW43-1

Genome GCF_000165485.1 (Myxococcota); 1 of 46 orthologous groups present.

- Csa3, CRISPR-associated protein Csa3, CARF domain (COG3415): STAUR_RS24475 (WP_013376551.1, 180 aa)
Not found in this genome: Cas3 (COG1203), Csm5 (COG1332), Cmr4 (COG1336), Csm3 (COG1337), Cas2 (COG1343), Cas10 (COG1353), Cmr1 (COG1367), Csm2 (COG1421), Cas4 (COG1468), Csx1 (COG1517), Cas1 (COG1518), Csm4 (COG1567), Cas6 (COG1583), Cmr6 (COG1604), Cas5 (COG1688), Cmr3 (COG1769), Cas7 (COG1857), Cas3 (COG2254), Cmr5 (COG3337), Cas9 (COG3513), Cas7 (COG3649), Csm6 (COG4006), Cas4 (COG4343), Cas6a (COG5551), Cas10d (COG5930), Cas12a (COG5931), Cas3f (COG5932), Cas5f (COG5933), Cas6e (COG5934), Cas6f (COG5935), Cas7f (COG5936), Cas8a4 (COG5937), Cas8b1 (COG5938), Cas8b2 (COG5939), Cas8b3 (COG5940), Cas8c (COG5941), Cas8e (COG5942), Cas8f (COG5943), Cas8g1 (COG5944), Csb1gr7 (COG5945), Csb5gr5 (COG5946), Csc1gr5 (COG5947), Csc2gr7 (COG5948), Cse2gr11 (COG5949), Csx10gr5 (COG5950)
